Organism: Sorghum bicolor
Source: SorghumBicolorCyc table of 20230103 (computationally predicted pathway/genome database)

Reaction steps:
1. (S)-(+)-allantoin + H2O => H+ + allantoate (EC 3.5.2.5)
   enzyme: allantoinase, encoded by Sobic.006G270100
2. H2O + allantoate => (S)-ureidoglycolate + urea (EC 3.5.3.4)
   no enzyme is linked to this step in the database

Genes (1): Sobic.006G270100

This is the pathway allantoin degradation to ureidoglycolate I (urea producing)

Identifier: PWY-5697
Pathway class: Allantoin Degradation
Evidence in the reference record: computational

Summary (from the reference record of this pathway):
Many organisms that degrade (S)-(+)-allantoin do so with the concomitant production of urea. There are two steps in which urea can form during allantoin degradation, and the first of them is the conversion of allantoate to (S)-ureidoglycolate (other organisms can perform this conversion with production of ammonia, see allantoin degradation to ureidoglycolate II (ammonia producing)). The enzyme responsible for this reaction is allantoicase, also known as allantoate amidinohydrolase. The urea that is formed is usually broken down to ammonia, either directly, by the enzyme urease, or in two steps, via the intermediate urea-1-carboxylate (see Urea Degradation).
